Organism: Klebsiella pneumoniae sub pneumoniae MGH 78578 ATCC 700721, genome GCF_000016305.1 (Gammaproteobacteria); 20 of 21 orthologous groups of one pathway present.

- RpsA, Ribosomal protein S1 (COG0539): KPN_RS05050 (WP_002898162.1, 557 aa)
- RpsB, Ribosomal protein S2 (COG0052): KPN_RS00985 (WP_002889299.1, 241 aa)
- RpsC, Ribosomal protein S3 (COG0092): KPN_RS20075 (WP_002919766.1, 232 aa)
- RpsD, Ribosomal protein S4 or related protein (COG0522): KPN_RS19990 (WP_002919224.1, 206 aa)
- RpsE, Ribosomal protein S5 (COG0098): KPN_RS20020 (WP_002919545.1, 167 aa)
- RpsF, Ribosomal protein S6 (COG0360): KPN_RS24765 (WP_002885691.1, 131 aa)
- RpsG, Ribosomal protein S7 (COG0049): KPN_RS20140 (WP_015369416.1, 156 aa)
- RpsH, Ribosomal protein S8 (COG0096): KPN_RS20035 (WP_002919665.1, 130 aa)
- RpsI, Ribosomal protein S9 (COG0103): KPN_RS19650 (WP_000829818.1, 130 aa)
- RpsJ, Ribosomal protein S10 (COG0051): KPN_RS20110 (WP_001181005.1, 103 aa)
- RpsK, Ribosomal protein S11 (COG0100): KPN_RS19995 (WP_002919257.1, 129 aa)
- RpsL, Ribosomal protein S12 (COG0048): KPN_RS20145 (WP_002920115.1, 124 aa)
- RpsN, Ribosomal protein S14 (COG0199): KPN_RS20040 (WP_002919667.1, 101 aa)
- RpsO, Ribosomal protein S15P/S13E (COG0184): KPN_RS19360 (WP_002918244.1, 89 aa)
- RpsP, Ribosomal protein S16 (COG0228): KPN_RS15730 (WP_002914149.1, 82 aa)
- RpsQ, Ribosomal protein S17 (COG0186): KPN_RS20060 (WP_002919751.1, 84 aa)
- RpsR, Ribosomal protein S18 (COG0238): KPN_RS24775 (WP_000135199.1, 75 aa)
- RpsS, Ribosomal protein S19 (COG0185): KPN_RS20085 (WP_001138115.1, 92 aa)
- RpsT, Ribosomal protein S20 (COG0268): KPN_RS00095 (WP_002887965.1, 87 aa)
- RpsU, Ribosomal protein S21 (COG0828): KPN_RS18610 (WP_001144069.1, 71 aa)
Not found in this genome: RpsM (COG0099)

Pathway or system: Ribosome 30S subunit.
